Vesicle trafficking > post-Golgi trafficking > clathrin coated vesicle (CCV) machinery > AP-4 vacuole cargo adaptor complex > small subunit sigma (AP4S)
Miscanthus sinensis, MapMan bin assignment (PLAZA 5.0)

Identifier: 22.3.1.5.4
Parent bin: Vesicle trafficking > post-Golgi trafficking > clathrin coated vesicle (CCV) machinery > AP-4 vacuole cargo adaptor complex

Genes assigned to this bin (2):
- Misin13G085900
- Misin07G314900
